Teichoic acid biosynthesis - Arthrobacter sp. PAMC25564
KEGG pathway artp00552
Organism: Arthrobacter sp. PAMC25564 (Prokaryotes > Bacteria > Actinomycetota > Arthrobacter)
The steps and any description are KEGG's general ones. This genome's genes are matched to them by orthology.
Class: Metabolism > Glycan biosynthesis and metabolism

Teichoic acids (TAs) are a class of cell surface glycopolymers found in the cell wall of Gram-positive bacteria. They are anionic polymers consisting of glycerol phosphate (GroP) or ribitol phosphate (RboP) repeat units linked by phosphodiester bonds. There are two types of teichoic acids: wall teichoic acid (WTA), which is attached to peptidoglycan by a disaccharide linkage unit, and lipoteichoic acid (LTA), which is attached to the plasma membrane by the Glc-DAG anchor. The repat units of both WTA and LTA may further be modified by glycosyl residues and/or D-alanine esters, generating structural variations.

## Reactions
  di-trans,poly-cis-Undecaprenyl diphosphate => di-trans,poly-cis-Undecaprenyl phosphate. di-trans,poly-cis-Undecaprenyl diphosphate + H2O <=> di-trans,poly-cis-Undecaprenyl phosphate + Orthophosphate (R05627, EC 3.6.1.27). Catalysed by undecaprenyl-diphosphatase: E5206_10925, E5206_12635.
  UDP-N-acetyl-D-glucosamine + di-trans,poly-cis-Undecaprenyl phosphate => N-Acetyl-alpha-D-glucosaminyl-diphospho-ditrans,octacis-undecaprenol. UDP-N-acetyl-D-glucosamine + di-trans,poly-cis-Undecaprenyl phosphate <=> N-Acetyl-alpha-D-glucosaminyl-diphospho-ditrans,octacis-undecaprenol + UMP (R12859, EC 2.7.8.33). Catalysed by UDP-GlcNAc:undecaprenyl-phosphate/decaprenyl-phosphate GlcNAc-1-phosphate transferase: E5206_08845.
